Organism: Fragaria vesca
Source: MapMan bin assignment (PLAZA 5.0)

GTP-cyclohydrolase (1):
FvH4_2g18370

Nudix-type hydrolase (5):
FvH4_6g24180, FvH4_4g28310, FvH4_4g28280, FvH4_4g28300, FvH4_4g28340

Dihydroneopterin aldolase (1):
FvH4_6g20690

MapMan bin: Coenzyme metabolism > tetrahydrofolate metabolism > pterin biosynthesis
Identifier: 7.5.2
Parent bin: Coenzyme metabolism > tetrahydrofolate metabolism
Child terms with annotated genes: Coenzyme metabolism > tetrahydrofolate metabolism > pterin biosynthesis > GTP-cyclohydrolase (GCH1) (1); Coenzyme metabolism > tetrahydrofolate metabolism > pterin biosynthesis > Nudix-type hydrolase (5); Coenzyme metabolism > tetrahydrofolate metabolism > pterin biosynthesis > dihydroneopterin aldolase (1)
